AGORA2 Eggerthella lenta 1160AFAA: Tryptophan metabolism
Organism: Eggerthella lenta 1160AFAA
9 reactions and 8 genes.

- 5-hydroxy-L-tryptophan + H+ → CO2 + Serotonin in the cytosol. 5-Hydroxy-L-Tryptophan Decarboxy-Lyase (EC 4.1.1.28), encoded by Eggerthella_lenta_1160AFAABroad.CDS.883_CDS or Eggerthella_lenta_1160AFAABroad.CDS.883.
- 5-hydroxykynurenine + H+ → 5-Hydroxykynurenamine + CO2 in the cytosol. 5-Hydroxykynurenamine Decarboxy-Lyase (EC 4.1.1.28), encoded by Eggerthella_lenta_1160AFAABroad.CDS.883_CDS or Eggerthella_lenta_1160AFAABroad.CDS.883.
- 5-(beta-Formylethyl)-4,6-dihydroxypicolinate + H2O + NADP+ ⇌ 5-(beta-Carboxyethyl)-4,6-dihydroxypicolinate + 2 H+ + NADPH in the cytosol. 5-(2-Formylethyl)-4,6-dihydroxypicolinate: NADP+ Oxidoreductase, encoded by Eggerthella_lenta_1160AFAABroad.CDS.2102 or Eggerthella_lenta_1160AFAABroad.CDS.2102_CDS.
- 5-(beta-Formylethyl)-4,6-dihydroxypicolinate + H2O + NAD+ ⇌ 5-(beta-Carboxyethyl)-4,6-dihydroxypicolinate + 2 H+ + NADH in the cytosol. 5-(2-Formylethyl)-4,6-dihydroxypicolinate: NAD+ Oxidoreductase, encoded by Eggerthella_lenta_1160AFAABroad.CDS.2102_CDS or Eggerthella_lenta_1160AFAABroad.CDS.2102.
- 2 3-hydroxyanthranilate + 4 O2 → Cinnavalininate + 2 Hydrogen peroxide + 4 H+ + 2 superoxide in the cytosol. Catalase (EC 1.11.1.6), encoded by Eggerthella_lenta_1160AFAABroad.CDS.563_CDS or Eggerthella_lenta_1160AFAABroad.CDS.563.
- C-(3-Indolyl)-glycerol 3-phosphate + L-serine → Glyceraldehyde 3-phosphate + H2O + L-tryptophan in the cytosol. tryptophan synthase (indoleglycerol phosphate) (EC 4.2.1.20), encoded by Eggerthella_lenta_1160AFAABroad.CDS.2781_CDS or Eggerthella_lenta_1160AFAABroad.CDS.2781.
- C-(3-Indolyl)-glycerol 3-phosphate ⇌ Glyceraldehyde 3-phosphate + Indole in the cytosol. (1S,2R)-1-C-(indol-3-yl)glycerol 3-phosphate (EC 4.2.1.20), encoded by Eggerthella_lenta_1160AFAABroad.CDS.2781 or Eggerthella_lenta_1160AFAABroad.CDS.2781_CDS.
- Indole + L-serine → H2O + L-tryptophan in the cytosol. tryptophan synthase (indole) (EC 4.2.1.122, 4.2.1.20), encoded by Eggerthella_lenta_1160AFAABroad.CDS.2781_CDS or Eggerthella_lenta_1160AFAABroad.CDS.2781.
- H+ + L-tryptophan → CO2 + Tryptamine in the cytosol. L-Tryptophan Decarboxy-Lyase (EC 4.1.1.28), encoded by Eggerthella_lenta_1160AFAABroad.CDS.883 or Eggerthella_lenta_1160AFAABroad.CDS.883_CDS.